ABA biosynthesis and mediated signaling

Organism: Vigna radiata
Source: Plant Reactome R-VRA-3899368

Inferred computationally, by protein orthology, from the curated rice pathway; names of forms and residue numbers follow that pathway's proteins.

Part of: Hormone signaling, transport, and metabolism
Sub-pathways:
- Abscisic acid biosynthesis
- Abscisic acid (ABA) mediated signaling

Members (sub-pathways included) (17): LOC106752947, LOC106757826, LOC106759781, LOC106761875, LOC106762131, LOC106762938, LOC106763852, LOC106764614, LOC106766756, LOC106768242, LOC106768444, LOC106770528, LOC106775235, LOC106775884, LOC106777789, Vradi05g17570, Vradi11g05030